D-gluconate degradation in Crucibulum laeve

Class: Carbohydrate acid metabolism. Proteins placed by automatic annotation (unreviewed entries).

Member: gluconokinase (EC 2.7.1.12). Genes: BDQ12DRAFT_672502 (A0A5C3MFI4)
  D-gluconate + ATP = 6-phospho-D-gluconate + ADP + H(+) [RHEA:19433]
